Tetrahydrofolate biosynthesis in Halarchaeum acidiphilum MH1-52-1

Class: Cofactor biosynthesis. Proteins placed by automatic annotation (unreviewed entries).

Sub-pathway: 2-amino-4-hydroxy-6-hydroxymethyl-7,8-dihydropteridine diphosphate from 7,8-dihydroneopterin triphosphate
Step 3 of 4: dihydroneopterin aldolase (EC 4.1.2.25). Genes: mptD (MBEHAL_0630, U2YSA3)
  7,8-dihydroneopterin = 6-hydroxymethyl-7,8-dihydropterin + glycolaldehyde [RHEA:10540]
